Organism: Populus trichocarpa
Source: MapMan bin assignment (PLAZA 5.0)

Genes assigned to this bin (4):
- LOC18101574 (early light-induced protein 1, chloroplastic)
- LOC7473430 (early light-induced protein 1, chloroplastic)
- Potri.008G157900
- Potri.008G158200

MapMan bin: Photosynthesis > photophosphorylation > photosystem II > repair and reassembly cycle > stabilizing factor (ELIP)
Identifier: 1.1.1.4.3
Parent bin: Photosynthesis > photophosphorylation > photosystem II > repair and reassembly cycle
